Protein homeostasis > autophagy > phagophore expansion > ATG12-ATG5-ATG16 conjugation system > ubiquitin-fold protein (ATG12)
Brassica oleracea, MapMan bin assignment (PLAZA 5.0)

Identifier: 19.3.3.3.1
Parent bin: Protein homeostasis > autophagy > phagophore expansion > ATG12-ATG5-ATG16 conjugation system

Genes assigned to this bin (2):
- BolC5t34043H
- BolC6t36071H
